Organism: Glaciecola 4H-3-7YE-5 4H-3-7YE-5, genome GCA_000212335.1 (Gammaproteobacteria); 7 of 37 orthologous groups of one pathway present.

- FlgN, Flagellar biosynthesis/type III secretory pathway chaperone FlgN (COG3418): Glaag_1229 (AEE22190.1, 142 aa)
- MltE, Lytic murein transglycosylase or regulatory protein (may contain LysM/invasin domain), includes type III secretion system proteins IagB/IpgF/YsaH (COG0741): Glaag_1880 (AEE22826.1, 554 aa), Glaag_4108 (AEE25032.1, 637 aa)
- SctL, Flagellar biosynthesis/Type III secretion system stator protein FliH/YscL/OrgB/HrpE, SctL family (COG1317): Glaag_1283 (AEE22244.1, 267 aa)
- SctN, Flagellar biosynthesis/Type III secretion system ATPase FliI/YscN/InvC/EscN, SctN family (COG1157): Glaag_1284 (AEE22245.1, 444 aa)
- SctQ, Flagellar biosynthesis/Type III secretion system protein FliN/YscQ/SpaO/HrcQ, SctQ family (COG1886): Glaag_1289 (AEE22250.1, 131 aa)
- YlqH, Type III secretion system substrate exporter, FlhB-like (COG2257): Glaag_1098 (AEE22059.1, 110 aa)
- YopM, Type III secretion system effector YopM, contains leucine-rich repeats (COG4886): Glaag_2296 (AEE23241.1, 404 aa)
Not found in this genome: LcrH (COG6021), LcrQ (COG6030), SctA (COG6009), SctB (COG6010), SctD (COG6011), SctE (COG5613), SctF (COG6012), SctG (COG3126), SctI (COG6013), SctJ (COG4669), SctK (COG6014), SctO (COG6015), SctP (COG6016), SctR (COG4790), SctS (COG4794), SctT (COG4791), SctU (COG4792), SctV (COG4789), SctW (COG6017), SycN (COG6023), TyeA (COG6024), YopE (COG6025), YopH (COG5599), YopP (COG6026), YopR (COG6028), YopT (COG6029), YscB (COG6020), YscE (COG6019), YscG (COG6018), YscX (COG6022)

Pathway or system: Type III secretion system.
